# Riboflavin metabolism - Tenacibaculum retecalamus
KEGG pathway trt00740
Organism: Tenacibaculum retecalamus (Prokaryotes > Bacteria > Bacteroidota > Tenacibaculum)
Projected from a reference pathway through KEGG orthologs, so not all of it need apply to this organism.
Only part of this genome's gene assignments is listed here.
Class: Metabolism > Metabolism of cofactors and vitamins

## Riboflavin biosynthesis, plants and bacteria, GTP => riboflavin/FMN/FAD (module M00125, partly present)
Step 1: GTP => 2,5-Diamino-6-(5-phospho-D-ribosylamino)pyrimidin-4(3H)-one. GTP + 4 H2O <=> Formate + 2,5-Diamino-6-(5-phospho-D-ribosylamino)pyrimidin-4(3H)-one + 2 Orthophosphate (R00425, EC 3.5.4.25). Catalysed by 3,4-dihydroxy 2-butanone 4-phosphate synthase / GTP cyclohydrolase II: ribB (PG912_09250).
Step 2: 2,5-Diamino-6-(5-phospho-D-ribosylamino)pyrimidin-4(3H)-one => 5-Amino-6-(5'-phosphoribosylamino)uracil. Reaction R03459.
Step 3: 5-Amino-6-(5'-phosphoribosylamino)uracil => 5-Amino-6-(5'-phospho-D-ribitylamino)uracil. Reaction R03458.
Step 4: 5-Amino-6-(5'-phospho-D-ribitylamino)uracil => 5-Amino-6-(1-D-ribitylamino)uracil. Reaction R07280.
Step 5: New starting compound: D-Ribulose 5-phosphate => L-3,4-Dihydroxybutan-2-one 4-phosphate. D-Ribulose 5-phosphate <=> L-3,4-Dihydroxybutan-2-one 4-phosphate + Formate (R07281, EC 4.1.99.12). Catalysed by 3,4-dihydroxy 2-butanone 4-phosphate synthase / GTP cyclohydrolase II: ribB.
Step 6: 5-Amino-6-(1-D-ribitylamino)uracil + L-3,4-Dihydroxybutan-2-one 4-phosphate => 6,7-Dimethyl-8-(D-ribityl)lumazine. 5-Amino-6-(1-D-ribitylamino)uracil + L-3,4-Dihydroxybutan-2-one 4-phosphate <=> 6,7-Dimethyl-8-(D-ribityl)lumazine + 2 H2O + Orthophosphate (R04457, EC 2.5.1.78). Catalysed by 6,7-dimethyl-8-ribityllumazine synthase: ribH (PG912_04095).
Step 7: 6,7-Dimethyl-8-(D-ribityl)lumazine => Riboflavin. 2 6,7-Dimethyl-8-(D-ribityl)lumazine <=> Riboflavin + 5-Amino-6-(1-D-ribitylamino)uracil (R00066, EC 2.5.1.9). Catalysed by riboflavin synthase: PG912_01810.
Step 8: Riboflavin => FMN. ATP + Riboflavin <=> ADP + FMN (R00549, EC 2.7.1.26). Catalysed by riboflavin kinase / FMN adenylyltransferase: PG912_00635.
Step 9: FMN => FAD. ATP + FMN <=> Diphosphate + FAD (R00161, EC 2.7.7.2). Catalysed by riboflavin kinase / FMN adenylyltransferase: PG912_00635.
